Pathway: Amino sugar and nucleotide sugar metabolism - Campylobacter avium
KEGG pathway cavi00520
Organism: Campylobacter avium (Prokaryotes > Bacteria > Campylobacterota > Campylobacter)
Projected from a reference pathway through KEGG orthologs, so not all of it need apply to this organism.
Class: Metabolism > Glycan biosynthesis and metabolism

UDP-MurNAc biosynthesis, Fru-6P => UDP-MurNAc (module M00995, complete in this genome)
(1) D-Fructose 6-phosphate => D-Glucosamine 6-phosphate. L-Glutamine + D-Fructose 6-phosphate <=> L-Glutamate + D-Glucosamine 6-phosphate (R00768, EC 2.6.1.16). Catalysed by glutamine---fructose-6-phosphate transaminase (isomerizing): glmS (CAV_1187).
(2) D-Glucosamine 6-phosphate <=> alpha-D-Glucosamine 1-phosphate. alpha-D-Glucosamine 1-phosphate <=> D-Glucosamine 6-phosphate (R02060, EC 5.4.2.10). Catalysed by phosphoglucosamine mutase: glmM (CAV_1494).
(3) alpha-D-Glucosamine 1-phosphate => N-Acetyl-alpha-D-glucosamine 1-phosphate. Acetyl-CoA + alpha-D-Glucosamine 1-phosphate <=> CoA + N-Acetyl-alpha-D-glucosamine 1-phosphate (R05332, EC 2.3.1.157). Catalysed by bifunctional UDP-N-acetylglucosamine pyrophosphorylase / glucosamine-1-phosphate N-acetyltransferase: glmU (CAV_0940).
(4) N-Acetyl-alpha-D-glucosamine 1-phosphate => UDP-N-acetyl-alpha-D-glucosamine. UTP + N-Acetyl-alpha-D-glucosamine 1-phosphate <=> Diphosphate + UDP-N-acetyl-alpha-D-glucosamine (R00416, EC 2.7.7.23). Catalysed by bifunctional UDP-N-acetylglucosamine pyrophosphorylase / glucosamine-1-phosphate N-acetyltransferase: glmU.
(5) UDP-N-acetyl-alpha-D-glucosamine => UDP-N-acetyl-3-(1-carboxyvinyl)-D-glucosamine. Phosphoenolpyruvate + UDP-N-acetyl-alpha-D-glucosamine <=> UDP-N-acetyl-3-(1-carboxyvinyl)-D-glucosamine + Orthophosphate (R00660, EC 2.5.1.7). Catalysed by UDP-N-acetylglucosamine 1-carboxyvinyltransferase: murA (CAV_0863).
(6) UDP-N-acetyl-3-(1-carboxyvinyl)-D-glucosamine => UDP-N-acetylmuramate. UDP-N-acetylmuramate + NAD+ <=> UDP-N-acetyl-3-(1-carboxyvinyl)-D-glucosamine + NADH + H+ (R03191, EC 1.3.1.98). Catalysed by UDP-N-acetylmuramate dehydrogenase: murB (CAV_1635). Alternatively: UDP-N-acetylmuramate + NADP+ <=> UDP-N-acetyl-3-(1-carboxyvinyl)-D-glucosamine + NADPH + H+ (R03192, EC 1.3.1.98). Catalysed by UDP-N-acetylmuramate dehydrogenase: murB.

UDP-Galf biosynthesis, UDP-Glc => UDP-Galf (module M01004, complete in this genome)
(1) UDP-glucose <=> UDP-alpha-D-galactose (R00291, EC 5.1.3.2). Catalysed by UDP-glucose 4-epimerase: CAV_0291, gne (CAV_0406).
(2) UDP-alpha-D-galactose <=> UDP-alpha-D-galactofuranose (R00505, EC 5.4.99.9). Catalysed by UDP-galactopyranose mutase: CAV_0290.

UDP-Glc biosynthesis, Glc => UDP-Glc (module M00549, partly present)
(1) alpha-D-Glucose => alpha-D-Glucose 6-phosphate. Reaction R01786 or R02189. No gene is listed for this step.
(2) alpha-D-Glucose 6-phosphate <=> D-Glucose 1-phosphate. D-Glucose 1-phosphate <=> alpha-D-Glucose 6-phosphate (R00959, EC 5.4.2.2). Catalysed by phosphomannomutase / phosphoglucomutase: CAV_0354.
(3) D-Glucose 1-phosphate <=> UDP-glucose. UTP + D-Glucose 1-phosphate <=> Diphosphate + UDP-glucose (R00289, EC 2.7.7.9). Catalysed by UTP--glucose-1-phosphate uridylyltransferase: galU (CAV_1522).

UDP-Xyl/L-Ara biosynthesis, UDP-Glc => UDP-Xyl => UDP-L-Ala (module M00997, partly present)
(1) UDP-glucose => UDP-glucuronate. UDP-glucose + H2O + 2 NAD+ <=> UDP-glucuronate + 2 NADH + 2 H+ (R00286, EC 1.1.1.22). Catalysed by UDPglucose 6-dehydrogenase: CAV_0284, ugd (CAV_0292), CAV_0296.
(2) UDP-glucuronate => UDP-D-xylose. UDP-glucuronate <=> UDP-D-xylose + CO2 (R01384, EC 4.1.1.35). Catalysed by UDP-glucuronate decarboxylase: CAV_0283, CAV_0293, CAV_0297.
(3) UDP-D-xylose <=> UDP-L-arabinose. Reaction R01473. No gene is listed for this step.

Further reactions
  D-Mannose 6-phosphate <=> D-Mannose 1-phosphate (R01818, EC 5.4.2.8). Catalysed by phosphomannomutase / phosphoglucomutase: CAV_0354.
  alpha-D-Glucose 6-phosphate <=> beta-D-Fructose 6-phosphate (R02740, EC 5.3.1.9). Catalysed by glucose-6-phosphate isomerase: pgi (CAV_1523).
  alpha-D-Glucose 6-phosphate <=> D-Fructose 6-phosphate (R13199, EC 5.3.1.9). Catalysed by glucose-6-phosphate isomerase: pgi.
  D-Glucose 1-phosphate <=> CDP-glucose. CTP + D-Glucose 1-phosphate <=> Diphosphate + CDP-glucose (R00956, EC 2.7.7.33). Catalysed by glucose-1-phosphate cytidylyltransferase: CAV_0282, CAV_0298.
  D-Glucose 1-phosphate => dTDP-glucose. dTTP + D-Glucose 1-phosphate <=> Diphosphate + dTDP-glucose (R02328, EC 2.7.7.24). Catalysed by glucose-1-phosphate thymidylyltransferase: CAV_1319.
  UDP-L-arabinose <=> UDP-L-arabinofuranose (R09009, EC 5.4.99.9). Catalysed by UDP-galactopyranose mutase: CAV_0290.

Modules complete in this genome
  UDP-GlcNAc biosynthesis, prokaryotes, Fru-6P => UDP-GlcNAc (M00909)
  UDP-MurNAc biosynthesis, Fru-6P => UDP-MurNAc (M00995)
  UDP-Galf biosynthesis, UDP-Glc => UDP-Galf (M01004)
